Degradation of flavonoids - Cryobacterium arcticum
KEGG pathway cart00946
Organism: Cryobacterium arcticum (Prokaryotes > Bacteria > Actinomycetota > Cryobacterium)
Genes are placed on KEGG's reference pathway by orthology. The organism may not use every step.
Class: Metabolism > Biosynthesis of other secondary metabolites

## Reactions
Daidzin => Daidzein. Daidzin + H2O <=> Daidzein + beta-D-Glucose (R13051, EC 3.2.1.21). Catalysed by beta-glucosidase: PA27867_0548, PA27867_2601; beta-glucosidase: PA27867_0405, PA27867_2291, PA27867_2352.
Genistin => Genistein. Genistin + H2O <=> Genistein + beta-D-Glucose (R13052, EC 3.2.1.21). Catalysed by beta-glucosidase: PA27867_0548, PA27867_2601; beta-glucosidase: PA27867_0405, PA27867_2291, PA27867_2352.
Rutin => Isoquercitrin. Rutin + H2O <=> Isoquercitrin + beta-L-Rhamnose (R13063, EC 3.2.1.40). Catalysed by alpha-L-rhamnosidase: PA27867_0560.
Isoquercitrin => Quercetin. Isoquercitrin + H2O <=> Quercetin + beta-D-Glucose (R13065, EC 3.2.1.21). Catalysed by beta-glucosidase: PA27867_0548, PA27867_2601; beta-glucosidase: PA27867_0405, PA27867_2291, PA27867_2352.
Naringin => Naringenin 7-O-beta-D-glucoside. Naringin + H2O <=> Naringenin 7-O-beta-D-glucoside + beta-L-Rhamnose (R13064, EC 3.2.1.40). Catalysed by alpha-L-rhamnosidase: PA27867_0560.
Naringenin 7-O-beta-D-glucoside => Naringenin. Naringenin 7-O-beta-D-glucoside + H2O <=> Naringenin + beta-D-Glucose (R13081, EC 3.2.1.21). Catalysed by beta-glucosidase: PA27867_0548, PA27867_2601; beta-glucosidase: PA27867_0405, PA27867_2291, PA27867_2352.
